# Biosynthesis of unsaturated fatty acids - Canis lupus familiaris (dog)
KEGG pathway cfa01040
Organism: Canis lupus familiaris (dog) (Eukaryotes > Animals > Mammals > Carnivora)
The steps and any description are KEGG's general ones. This genome's genes are matched to them by orthology.
Class: Metabolism > Lipid metabolism

## beta-Oxidation, peroxisome, VLCFA (module M00861, complete in this genome)
(1) (6Z,9Z,12Z,15Z,18Z,21Z)-Tetracosahexaenoyl-CoA => (2E,6Z,9Z,12Z,15Z,18Z,21Z)-Tetracosaheptaenoyl-CoA. (6Z,9Z,12Z,15Z,18Z,21Z)-Tetracosahexaenoyl-CoA + Oxygen <=> (2E,6Z,9Z,12Z,15Z,18Z,21Z)-Tetracosaheptaenoyl-CoA + Hydrogen peroxide (R07934, EC 1.3.3.6). Catalysed by acyl-CoA oxidase: ACOX1 (483322), ACOX3 (488790).
(2) (2E,6Z,9Z,12Z,15Z,18Z,21Z)-Tetracosaheptaenoyl-CoA => (3R,6Z,9Z,12Z,15Z,18Z,21Z)-3-Hydroxytetracosahexaenoyl-CoA. (3R,6Z,9Z,12Z,15Z,18Z,21Z)-3-Hydroxytetracosahexaenoyl-CoA <=> (2E,6Z,9Z,12Z,15Z,18Z,21Z)-Tetracosaheptaenoyl-CoA + H2O (R07935, EC 4.2.1.119). Catalysed by (3R)-3-hydroxyacyl-CoA dehydrogenase / 3a,7a,12a-trihydroxy-5b-cholest-24-enoyl-CoA hydratase / enoyl-CoA hydratase 2: HSD17B4 (474630).
(3) (3R,6Z,9Z,12Z,15Z,18Z,21Z)-3-Hydroxytetracosahexaenoyl-CoA => (6Z,9Z,12Z,15Z,18Z,21Z)-3-Oxotetracosahexaenoyl-CoA. (3R,6Z,9Z,12Z,15Z,18Z,21Z)-3-Hydroxytetracosahexaenoyl-CoA + NAD+ <=> (6Z,9Z,12Z,15Z,18Z,21Z)-3-Oxotetracosahexaenoyl-CoA + NADH + H+ (R07936, EC 1.1.1.-). Catalysed by (3R)-3-hydroxyacyl-CoA dehydrogenase / 3a,7a,12a-trihydroxy-5b-cholest-24-enoyl-CoA hydratase / enoyl-CoA hydratase 2: HSD17B4.
(4) (6Z,9Z,12Z,15Z,18Z,21Z)-3-Oxotetracosahexaenoyl-CoA => (4Z,7Z,10Z,13Z,16Z,19Z)-Docosahexaenoyl-CoA. (4Z,7Z,10Z,13Z,16Z,19Z)-Docosahexaenoyl-CoA + Acetyl-CoA <=> CoA + (6Z,9Z,12Z,15Z,18Z,21Z)-3-Oxotetracosahexaenoyl-CoA (R07937, EC 2.3.1.16, 2.3.1.176). Catalysed by acetyl-CoA acyltransferase 1: ACAA1 (477023); sterol carrier protein 2: SCP2 (479564).
(5) New starting compound: (6Z,9Z,12Z,15Z,18Z)-Tetracosapentaenoyl-CoA => (2E,6Z,9Z,12Z,15Z,18Z)-Tetracosahexaenoyl-CoA. (6Z,9Z,12Z,15Z,18Z)-Tetracosapentaenoyl-CoA + Oxygen <=> (2E,6Z,9Z,12Z,15Z,18Z)-Tetracosahexaenoyl-CoA + Hydrogen peroxide (R07950, EC 1.3.3.6). Catalysed by acyl-CoA oxidase: ACOX1, ACOX3.
(6) (2E,6Z,9Z,12Z,15Z,18Z)-Tetracosahexaenoyl-CoA => (3R,6Z,9Z,12Z,15Z,18Z)-3-Hydroxytetracosapentaenoyl-CoA. (3R,6Z,9Z,12Z,15Z,18Z)-3-Hydroxytetracosapentaenoyl-CoA <=> (2E,6Z,9Z,12Z,15Z,18Z)-Tetracosahexaenoyl-CoA + H2O (R07951, EC 4.2.1.119). Catalysed by (3R)-3-hydroxyacyl-CoA dehydrogenase / 3a,7a,12a-trihydroxy-5b-cholest-24-enoyl-CoA hydratase / enoyl-CoA hydratase 2: HSD17B4.
(7) (3R,6Z,9Z,12Z,15Z,18Z)-3-Hydroxytetracosapentaenoyl-CoA => (6Z,9Z,12Z,15Z,18Z)-3-Oxotetracosapentaenoyl-CoA. (3R,6Z,9Z,12Z,15Z,18Z)-3-Hydroxytetracosapentaenoyl-CoA + NAD+ <=> (6Z,9Z,12Z,15Z,18Z)-3-Oxotetracosapentaenoyl-CoA + NADH + H+ (R07952, EC 1.1.1.-). Catalysed by (3R)-3-hydroxyacyl-CoA dehydrogenase / 3a,7a,12a-trihydroxy-5b-cholest-24-enoyl-CoA hydratase / enoyl-CoA hydratase 2: HSD17B4.
(8) (6Z,9Z,12Z,15Z,18Z)-3-Oxotetracosapentaenoyl-CoA => (4Z,7Z,10Z,13Z,16Z)-Docosapentaenoyl-CoA. (4Z,7Z,10Z,13Z,16Z)-Docosapentaenoyl-CoA + Acetyl-CoA <=> CoA + (6Z,9Z,12Z,15Z,18Z)-3-Oxotetracosapentaenoyl-CoA (R07953, EC 2.3.1.16, 2.3.1.176). Catalysed by acetyl-CoA acyltransferase 1: ACAA1; sterol carrier protein 2: SCP2.

## Further reactions
* (4Z,7Z,10Z,13Z,16Z,19Z)-Docosahexaenoyl-CoA => (4Z,7Z,10Z,13Z,16Z,19Z)-Docosahexaenoic acid. (4Z,7Z,10Z,13Z,16Z,19Z)-Docosahexaenoyl-CoA + H2O <=> CoA + (4Z,7Z,10Z,13Z,16Z,19Z)-Docosahexaenoic acid (R08180, EC 3.1.2.2). Catalysed by acyl-coenzyme A thioesterase 1/2/4: 490770, ACOT4 (490771).
* Palmitoyl-CoA => Hexadecanoic acid. Palmitoyl-CoA + H2O <=> CoA + Hexadecanoic acid (R01274, EC 3.1.2.2). Catalysed by acyl-coenzyme A thioesterase 1/2/4: 490770, ACOT4; acyl-coenzyme A thioesterase 7: ACOT7 (479589).
* Palmitoyl-CoA => 3-Oxostearoyl-CoA + CO2 + CoA. Malonyl-CoA + Palmitoyl-CoA <=> 3-Oxostearoyl-CoA + CoA + CO2 (R07758, EC 2.3.1.199). Catalysed by elongation of very long chain fatty acids protein 6: ELOVL6 (487900).
* 3-Oxostearoyl-CoA + NADPH + H+ => NADP+ + 3-Hydroxyoctadecanoyl-CoA. 3-Oxostearoyl-CoA + NADPH + H+ <=> 3-Hydroxyoctadecanoyl-CoA + NADP+ (R07759, EC 1.1.1.330). Catalysed by 17beta-estradiol 17-dehydrogenase / very-long-chain 3-oxoacyl-CoA reductase: HSD17B12 (475939).
* 3-Hydroxyoctadecanoyl-CoA => (2E)-Octadecenoyl-CoA. 3-Hydroxyoctadecanoyl-CoA <=> (2E)-Octadecenoyl-CoA + H2O (R07760, EC 4.2.1.134). Catalysed by very-long-chain (3R)-3-hydroxyacyl-CoA dehydratase: HACD3 (478345), HACD1 (574011), HACD2 (608764), HACD4 (611337).
* NADPH + H+ + (2E)-Octadecenoyl-CoA => Stearoyl-CoA. (2E)-Octadecenoyl-CoA + NADPH + H+ <=> Stearoyl-CoA + NADP+ (R07761, EC 1.3.1.93). Catalysed by very-long-chain enoyl-CoA reductase: TECR (476687).
* Stearoyl-CoA => Oleoyl-CoA. Stearoyl-CoA + 2 Ferrocytochrome b5 + Oxygen + 2 H+ <=> Oleoyl-CoA + 2 Ferricytochrome b5 + 2 H2O (R02222, EC 1.14.19.1). Catalysed by stearoyl-CoA desaturase (Delta-9 desaturase): SCD (486839), SCD5 (487831).
* Oleoyl-CoA => (9Z)-Octadecenoic acid. Oleoyl-CoA + H2O <=> CoA + (9Z)-Octadecenoic acid (R08176, EC 3.1.2.2). Catalysed by acyl-coenzyme A thioesterase 1/2/4: 490770, ACOT4; acyl-coenzyme A thioesterase 7: ACOT7.
* Linoleoyl-CoA => gamma-Linolenoyl-CoA. Linoleoyl-CoA + 2 Ferrocytochrome b5 + Oxygen + 2 H+ <=> gamma-Linolenoyl-CoA + 2 Ferricytochrome b5 + 2 H2O (R03814, EC 1.14.19.3). Catalysed by acyl-CoA 6-desaturase (Delta-6 desaturase): FADS2 (483792).
* gamma-Linolenoyl-CoA => (6Z,9Z,12Z)-Octadecatrienoic acid. gamma-Linolenoyl-CoA + H2O <=> CoA + (6Z,9Z,12Z)-Octadecatrienoic acid (R08181, EC 3.1.2.2). Catalysed by acyl-coenzyme A thioesterase 1/2/4: 490770, ACOT4; acyl-coenzyme A thioesterase 7: ACOT7.
* Linoleoyl-CoA => Linoleate. Linoleoyl-CoA + H2O <=> CoA + Linoleate (R08177, EC 3.1.2.2). Catalysed by acyl-coenzyme A thioesterase 1/2/4: 490770, ACOT4; acyl-coenzyme A thioesterase 7: ACOT7.
* (9Z,12Z,15Z)-Octadecatrienoyl-CoA => (6Z,9Z,12Z,15Z)-Octadecatetraenoyl-CoA. (9Z,12Z,15Z)-Octadecatrienoyl-CoA + 2 Ferrocytochrome b5 + Oxygen + 2 H+ <=> (6Z,9Z,12Z,15Z)-Octadecatetraenoyl-CoA + 2 Ferricytochrome b5 + 2 H2O (R07933, EC 1.14.19.3). Catalysed by acyl-CoA 6-desaturase (Delta-6 desaturase): FADS2.
* (9Z,12Z,15Z)-Octadecatrienoyl-CoA => (9Z,12Z,15Z)-Octadecatrienoic acid. (9Z,12Z,15Z)-Octadecatrienoyl-CoA + H2O <=> CoA + (9Z,12Z,15Z)-Octadecatrienoic acid (R08178, EC 3.1.2.2). Catalysed by acyl-coenzyme A thioesterase 1/2/4: 490770, ACOT4; acyl-coenzyme A thioesterase 7: ACOT7.
* Oleoyl-CoA => (6Z,9Z)-Octadecadienoyl-CoA. Oleoyl-CoA + 2 Ferrocytochrome b5 + Oxygen + 2 H+ <=> (6Z,9Z)-Octadecadienoyl-CoA + 2 Ferricytochrome b5 + 2 H2O (R12167, EC 1.14.19.3). Catalysed by acyl-CoA 6-desaturase (Delta-6 desaturase): FADS2.
* Stearoyl-CoA => Octadecanoic acid. Stearoyl-CoA + H2O <=> CoA + Octadecanoic acid (R08174, EC 3.1.2.2). Catalysed by acyl-coenzyme A thioesterase 1/2/4: 490770, ACOT4; acyl-coenzyme A thioesterase 7: ACOT7.
* Eicosanoyl-CoA => Icosanoic acid. Eicosanoyl-CoA + H2O <=> CoA + Icosanoic acid (R08175, EC 3.1.2.2). Catalysed by acyl-coenzyme A thioesterase 1/2/4: 490770, ACOT4.
* (9Z,12Z,15Z,18Z,21Z)-Tetracosapentaenoyl-CoA => (6Z,9Z,12Z,15Z,18Z,21Z)-Tetracosahexaenoyl-CoA. (9Z,12Z,15Z,18Z,21Z)-Tetracosapentaenoyl-CoA + 2 Ferrocytochrome b5 + Oxygen + 2 H+ <=> (6Z,9Z,12Z,15Z,18Z,21Z)-Tetracosahexaenoyl-CoA + 2 Ferricytochrome b5 + 2 H2O (R11110, EC 1.14.19.3). Catalysed by acyl-CoA 6-desaturase (Delta-6 desaturase): FADS2.
* (9Z,12Z,15Z,18Z)-Tetracosatetraenoyl-CoA => (6Z,9Z,12Z,15Z,18Z)-Tetracosapentaenoyl-CoA. (9Z,12Z,15Z,18Z)-Tetracosatetraenoyl-CoA + 2 Ferrocytochrome b5 + Oxygen + 2 H+ <=> (6Z,9Z,12Z,15Z,18Z)-Tetracosapentaenoyl-CoA + 2 Ferricytochrome b5 + 2 H2O (R11111, EC 1.14.19.3). Catalysed by acyl-CoA 6-desaturase (Delta-6 desaturase): FADS2.
* Icosenoyl-CoA => (8Z,11Z)-Icosadienoyl-CoA. Icosenoyl-CoA + 2 Ferrocytochrome b5 + Oxygen + 2 H+ <=> (8Z,11Z)-Icosadienoyl-CoA + 2 Ferricytochrome b5 + 2 H2O (R12168, EC 1.14.19.3). Catalysed by acyl-CoA 6-desaturase (Delta-6 desaturase): FADS2.
* (8Z,11Z)-Icosadienoyl-CoA => (5Z,8Z,11Z)-Icosatrienoyl-CoA. (8Z,11Z)-Icosadienoyl-CoA + 2 Ferrocytochrome b5 + Oxygen + 2 H+ <=> (5Z,8Z,11Z)-Icosatrienoyl-CoA + 2 Ferricytochrome b5 + 2 H2O (R12169, EC 1.14.19.44). Catalysed by acyl-CoA (8-3)-desaturase (Delta-5 desaturase): FADS1 (483793).
* (11Z,14Z,17Z)-Icosatrienoyl-CoA => (8Z,11Z,14Z,17Z)-Icosatetraenoyl-CoA. (11Z,14Z,17Z)-Icosatrienoyl-CoA + 2 Ferrocytochrome b5 + Oxygen + 2 H+ <=> (8Z,11Z,14Z,17Z)-Icosatetraenoyl-CoA + 2 Ferricytochrome b5 + 2 H2O (R12170, EC 1.14.19.3). Catalysed by acyl-CoA 6-desaturase (Delta-6 desaturase): FADS2.
* (8Z,11Z,14Z,17Z)-Icosatetraenoyl-CoA => (5Z,8Z,11Z,14Z,17Z)-Icosapentaenoyl-CoA. (8Z,11Z,14Z,17Z)-Icosatetraenoyl-CoA + 2 Ferrocytochrome b5 + Oxygen + 2 H+ <=> (5Z,8Z,11Z,14Z,17Z)-Icosapentaenoyl-CoA + 2 Ferricytochrome b5 + 2 H2O (R11060, EC 1.14.19.44). Catalysed by acyl-CoA (8-3)-desaturase (Delta-5 desaturase): FADS1.
* (5Z,8Z,11Z,14Z,17Z)-Icosapentaenoyl-CoA => (5Z,8Z,11Z,14Z,17Z)-Icosapentaenoic acid. (5Z,8Z,11Z,14Z,17Z)-Icosapentaenoyl-CoA + H2O <=> CoA + (5Z,8Z,11Z,14Z,17Z)-Icosapentaenoic acid (R08179, EC 3.1.2.2). Catalysed by acyl-coenzyme A thioesterase 1/2/4: 490770, ACOT4.
* (11Z,14Z)-Icosadienoyl-CoA => 8,11,14-Eicosatrienoyl-CoA. (11Z,14Z)-Icosadienoyl-CoA + 2 Ferrocytochrome b5 + Oxygen + 2 H+ <=> 8,11,14-Eicosatrienoyl-CoA + 2 Ferricytochrome b5 + 2 H2O (R12171, EC 1.14.19.3). Catalysed by acyl-CoA 6-desaturase (Delta-6 desaturase): FADS2.
* 8,11,14-Eicosatrienoyl-CoA => Dihomo-gamma-linolenate. 8,11,14-Eicosatrienoyl-CoA + H2O <=> CoA + Dihomo-gamma-linolenate (R08182, EC 3.1.2.2). Catalysed by acyl-coenzyme A thioesterase 1/2/4: 490770, ACOT4.
* 8,11,14-Eicosatrienoyl-CoA => Arachidonyl-CoA. 8,11,14-Eicosatrienoyl-CoA + 2 Ferrocytochrome b5 + Oxygen + 2 H+ <=> Arachidonyl-CoA + 2 Ferricytochrome b5 + 2 H2O (R11059, EC 1.14.19.44). Catalysed by acyl-CoA (8-3)-desaturase (Delta-5 desaturase): FADS1.
* Arachidonyl-CoA => Arachidonate. Arachidonyl-CoA + H2O <=> CoA + Arachidonate (R08183, EC 3.1.2.2). Catalysed by acyl-coenzyme A thioesterase 1/2/4: 490770, ACOT4.
* Palmitoyl-CoA => Sapienoyl-CoA. Palmitoyl-CoA + 2 Ferrocytochrome b5 + Oxygen + 2 H+ <=> Sapienoyl-CoA + 2 Ferricytochrome b5 + 2 H2O (R12172, EC 1.14.19.3). Catalysed by acyl-CoA 6-desaturase (Delta-6 desaturase): FADS2.
* Palmitoyl-CoA => Palmitoleoyl-CoA. Palmitoyl-CoA + 2 Ferrocytochrome b5 + Oxygen + 2 H+ <=> Palmitoleoyl-CoA + 2 Ferricytochrome b5 + 2 H2O (R12173, EC 1.14.19.1). Catalysed by stearoyl-CoA desaturase (Delta-9 desaturase): SCD, SCD5.

## Other genes on the map
* ELOVL1 (100855761): elongation of very long chain fatty acids protein 1 isoform X1 [K10247; EC 2.3.1.199]
* ACNAT (481634): bile acid-CoA:amino acid N-acyltransferase [K00659; EC 2.3.1.65, 3.1.2.27, 3.1.2.2]
* BAAT (481635): bile acid-CoA:amino acid N-acyltransferase [K00659; EC 2.3.1.65, 3.1.2.27, 3.1.2.2]
* ELOVL4 (481894): elongation of very long chain fatty acids protein 4 isoform X2 [K10249; EC 2.3.1.199]
* ELOVL3 (486855): elongation of very long chain fatty acids protein 3 isoform X1 [K10248; EC 2.3.1.199]
* ELOVL2 (488219): elongation of very long chain fatty acids protein 2 isoform X1 [K10205; EC 2.3.1.199]
* ELOVL7 (608997): elongation of very long chain fatty acids protein 7 isoform X1 [K10250; EC 2.3.1.199]
* ELOVL5 (610377): elongation of very long chain fatty acids protein 5 isoform X3 [K10244; EC 2.3.1.199]

## Compounds on the reference map, across all species
Palmitoyl-CoA; Arachidonate; Hexadecanoic acid; Stearoyl-CoA; Oleoyl-CoA; (9Z)-Octadecenoic acid; Oleoyl-[acyl-carrier protein]; Octadecanoic acid; Linoleate; Eicosanoyl-CoA; Linoleoyl-CoA; Arachidonyl-CoA; gamma-Linolenoyl-CoA; Dihomo-gamma-linolenate; 8,11,14-Eicosatrienoyl-CoA; Octadecanoyl-[acyl-carrier protein]; Hexadecanoyl-[acp]; Icosanoic acid; (6Z,9Z,12Z)-Octadecatrienoic acid; (9Z,12Z,15Z)-Octadecatrienoic acid; (5Z,8Z,11Z,14Z,17Z)-Icosapentaenoic acid; (4Z,7Z,10Z,13Z,16Z,19Z)-Docosahexaenoic acid; Docosanoic acid; Erucic acid; Tetracosanoic acid; (15Z)-Tetracosenoic acid; Linoleoyl-[acyl-carrier protein]; alpha-Linolenoyl-ACP; (9Z,12Z,15Z)-Octadecatrienoyl-CoA; (6Z,9Z,12Z,15Z)-Octadecatetraenoyl-CoA; (8Z,11Z,14Z,17Z)-Icosatetraenoyl-CoA; (5Z,8Z,11Z,14Z,17Z)-Icosapentaenoyl-CoA; (7Z,10Z,13Z,16Z,19Z)-Docosapentaenoyl-CoA; (9Z,12Z,15Z,18Z,21Z)-Tetracosapentaenoyl-CoA; (6Z,9Z,12Z,15Z,18Z,21Z)-Tetracosahexaenoyl-CoA; (4Z,7Z,10Z,13Z,16Z,19Z)-Docosahexaenoyl-CoA; (7Z,10Z,13Z,16Z)-Docosatetraenoyl-CoA; (9Z,12Z,15Z,18Z)-Tetracosatetraenoyl-CoA; (6Z,9Z,12Z,15Z,18Z)-Tetracosapentaenoyl-CoA; (4Z,7Z,10Z,13Z,16Z)-Docosapentaenoyl-CoA; (11Z,14Z,17Z)-Icosatrienoyl-CoA; (11Z,14Z)-Icosadienoyl-CoA; (7Z,10Z,13Z,16Z,19Z)-Docosapentaenoic acid; Icosatrienoic acid; Icosadienoic acid; Icosenoic acid; Adrenic acid; Docosanoyl-CoA; Tetracosanoyl-CoA; Icosenoyl-CoA; Docosenoyl-CoA; Tetracosenoyl-CoA; (13Z,16Z)-Docosadienoic acid; (13Z,16Z)-Docosadienoyl-CoA; Ximenoyl-CoA; Palmitoleoyl-CoA; Cerotoyl-CoA; Montanoyl-CoA; (6Z,9Z)-Octadecadienoyl-CoA; (8Z,11Z)-Icosadienoyl-CoA; (5Z,8Z,11Z)-Icosatrienoyl-CoA; (7Z,10Z,13Z)-Docosatrienoyl-CoA; Sapienoyl-CoA; cis-Vaccenoyl-CoA; Paullinoyl-CoA; (11Z,14Z,17Z,20Z,23Z)-Hexacosapentaenoyl-CoA; (13Z,16Z,19Z,22Z,25Z)-Octacosapentaenoyl-CoA; (8Z,11Z,14Z,17Z,20Z,23Z)-Hexacosahexaenoyl-CoA; (10Z,13Z,16Z,19Z,22Z,25Z)-Octacosahexaenoyl-CoA; (11Z,14Z,17Z,20Z)-Hexacosatetraenoyl-CoA; (13Z,16Z,19Z,22Z)-Octacosatetraenoyl-CoA; (8Z,11Z,14Z,17Z,20Z)-Hexacosapentaenoyl-CoA; (10Z,13Z,16Z,19Z,22Z)-Octacosapentaenoyl-CoA; (6Z,9Z)-Hexadecadienoyl-CoA

## Modules complete in this genome
* Fatty acid elongation in endoplasmic reticulum (M00415)
* beta-Oxidation, peroxisome, VLCFA (M00861)

## References
* Jakobsson A et al. Fatty acid elongases in mammals: their regulation and roles in metabolism. Prog Lipid Res 45:237-49 (2006) doi:10.1016/j.plipres.2006.01.004
* Moon YA and Horton JD. Identification of two mammalian reductases involved in the two-carbon fatty acyl elongation cascade. J Biol Chem 278:7335-43 (2003) doi:10.1074/jbc.M211684200
* Han G et al. The Saccharomyces cerevisiae YBR159w gene encodes the 3-ketoreductase of the microsomal fatty acid elongase. J Biol Chem 277:35440-9 (2002) doi:10.1074/jbc.M205620200
* Su HM et al. Peroxisomal straight-chain Acyl-CoA oxidase and D-bifunctional protein are essential for the retroconversion step in docosahexaenoic acid synthesis. J Biol Chem 276:38115-20 (2001) doi:10.1074/jbc.M106326200
* Huyghe S et al. Peroxisomal multifunctional protein-2: the enzyme, the patients and the knockout mouse model. Biochim Biophys Acta 1761:973-94 (2006) doi:10.1016/j.bbalip.2006.04.006
* Denic V and Weissman JS. A molecular caliper mechanism for determining very long-chain fatty acid length. Cell 130:663-77 (2007) doi:10.1016/j.cell.2007.06.031
* Ichi I et al. Identification of genes and pathways involved in the synthesis of Mead acid (20:3n-9), an indicator of essential fatty acid deficiency. Biochim Biophys Acta 1841:204-13 (2014) doi:10.1016/j.bbalip.2013.10.013
* Guillou H et al. The key roles of elongases and desaturases in mammalian fatty acid metabolism: Insights from transgenic mice. Prog Lipid Res 49:186-99 (2010) doi:10.1016/j.plipres.2009.12.002
* Yu M et al. ELOVL4 protein preferentially elongates 20:5n3 to very long chain PUFAs over 20:4n6 and 22:6n3. J Lipid Res 53:494-504 (2012) doi:10.1194/jlr.M021386
* Sawai M et al. The 3-hydroxyacyl-CoA dehydratases HACD1 and HACD2 exhibit functional redundancy and are active in a wide range of fatty acid elongation pathways. J Biol Chem 292:15538-15551 (2017) doi:10.1074/jbc.M117.803171
* Ohno Y et al. ELOVL1 production of C24 acyl-CoAs is linked to C24 sphingolipid synthesis. Proc Natl Acad Sci U S A 107:18439-44 (2010) doi:10.1073/pnas.1005572107
* Naganuma T et al. Biochemical characterization of the very long-chain fatty acid elongase ELOVL7. FEBS Lett 585:3337-41 (2011) doi:10.1016/j.febslet.2011.09.024
* Tamura K et al. Novel lipogenic enzyme ELOVL7 is involved in prostate cancer growth through saturated long-chain fatty acid metabolism. Cancer Res 69:8133-40 (2009) doi:10.1158/0008-5472.CAN-09-0775
* Uemura H. Synthesis and production of unsaturated and polyunsaturated fatty acids in yeast: current state and perspectives. Appl Microbiol Biotechnol 95:1-12 (2012) doi:10.1007/s00253-012-4105-1
* Ferdinandusse S et al. Identification of the peroxisomal beta-oxidation enzymes involved in the biosynthesis of docosahexaenoic acid. J Lipid Res 42:1987-95 (2001)
